2561898.4 (emmamglass/ProbioticsAndWomensHealth): Arginine and proline metabolism
Organism: Candidatus Campylobacter infans
23 reactions and 19 genes.
The model file names no subsystems; reactions are grouped by the subsystem or pathway that their identifiers have in BiGG, VMH, KEGG or MetaCyc, so a group may be only a fragment of its pathway.
Gene identifiers with a prefix, such as loki:Lokiarch_40350, appear to be sequence matches in KEGG and can belong to other species.

reaction | equation | compartment | EC | gene rule | PMID
Creatinine iminohydrolase | Creatinine + H2O + H+ <-> N-Methylhydantoin + NH3 | cytosol | 3.5.4.1, 3.5.4.21 | loki:Lokiarch_40350 | -
4-Guanidinobutanamide amidohydrolase | 4-Guanidinobutanamide + H2O -> 4-Guanidinobutanoate + NH3 | cytosol | 3.5.1.4 | lagg:B0E33_10030 | -
HPROa | trans-4-Hydroxy-L-proline + NAD <-> 3-Hydroxy-L-1-pyrroline-5-carboxylate + NADH + 2 H+ | cytosol | 1.5.1.2 | camp:CFT03427_1528 | -
L-hydroxyproline dehydrogenase (NADP) | NADP + trans-4-Hydroxy-L-proline <-> NADPH + 2 H+ + 3-Hydroxy-L-1-pyrroline-5-carboxylate | cytosol | 1.5.1.2 | camp:CFT03427_1528 | -
ARGINASE-RXN | L-Arginine + H2O <-> Ornithine + Urea | cytosol | 3.5.3.1 | hhe:HH_1048 | -
Carbamoyl-phosphate:L-ornithine carbamoyltransferase | Ornithine + Carbamoylphosphate -> Citrulline + Phosphate + H+ | cytosol | 2.1.3.3 | caj:CIG1485E_1526 | -
2-N-acetyl-L-ornithine:L-glutamate N-acetyltransferase | L-Glutamate + N-Acetylornithine <-> Ornithine + N-Acetyl-L-glutamate | cytosol | 2.3.1.35 | chyo:CHH_0798 | -
L-Ornithine Ammonia-Lyase (Cyclizing; L-Proline-Forming) | Ornithine -> L-Proline + NH3 | cytosol | 4.3.1.12 | cgl:NCgl1520 | -
1-pyrroline-5-carboxylate reductase | L-Proline + NADP <-> 1-Pyrroline-5-carboxylate + NADPH + 2 H+ | cytosol | 1.5.1.2 | camp:CFT03427_1528 | -
1-pyrroline-5-carboxylate reductase | NAD + L-Proline <-> NADH + 2 H+ + 1-Pyrroline-5-carboxylate | cytosol | 1.5.1.2 | camp:CFT03427_1528 | -
ACETYLGLUTKIN-RXN | N-Acetyl-L-glutamate + ATP <-> n-acetylglutamyl-phosphate + ADP | cytosol | 2.7.2.8 | clx:CLAN_0750 | -
N-Acetyl-G-Glutamyl-Phosphate Reductase, Irreversible, Mitochondrial | NADPH + H+ + n-acetylglutamyl-phosphate <-> NADP + Phosphate + 2-Acetamido-5-oxopentanoate | cytosol | 1.2.1.38 | caj:CIG1485E_0342 | -
2-N-acetyl-L-ornithine:2-oxoglutarate 5-aminotransferase | N-Acetylornithine + 2-Oxoglutarate <-> 2-Acetamido-5-oxopentanoate + L-Glutamate | cytosol | 2.6.1.11 | cff:CFF8240_0925 | -
Amino-Acid N-Acetyltransferase | Acetyl-CoA + L-Glutamate -> CoA + H+ + N-Acetyl-L-glutamate | cytosol | 2.3.1.1 | cff:CFF8240_1184 or chyo:CHH_0798 | -
ATP-L-glutamate 5-phosphotransferase | ATP + L-Glutamate <-> ADP + L-Glutamyl 5-phosphate | cytosol | 2.7.2.11 | cff:CFF8240_1535 | -
Glutamate-5-Semialdehyde Dehydrogenase, Glyoxysome | L-Glutamyl 5-phosphate + NADPH + H+ -> L-Glutamate5-semialdehyde + NADP + Phosphate | cytosol | 1.2.1.41 | cff:CFF8240_0634 | -
L-erythro-4-Hydroxyglutamate:2-oxoglutarate aminotransferase | (2S,4R)-2-amino-4-hydroxypentanedioate + 2-Oxoglutarate <-> (2R)-2-hydroxy-4-oxopentanedioate + L-Glutamate | cytosol | 2.6.1.1, 2.6.1.23 | chyo:CHH_0959 | -
carboxyspermidine carboxy-lyase (spermidine-forming) | (2S)-2-amino-5-[(3-aminopropyl)amino]pentanoate + H+ -> Spermidine + CO2 | cytosol | 4.1.1.-, 4.1.1.96 | camy:CSUIS_0245 | -
carboxynorspermidine carboxy-lyase (norspermidine-forming) | (2S)-2-amino-4-[(3-aminopropyl)amino]butanoate + H+ -> Bis(3-aminopropyl)amine + CO2 | cytosol | 4.1.1.-, 4.1.1.96 | camy:CSUIS_0245 | -
ARGDC | L-Arginine + H+ <-> CO2 + Agmatine | cytosol | 4.1.1.19 | camz:CVIC12175_0674 | -
AGMATINE-DEIMINASE-RXN | Agmatine + H2O -> NH3 + N-Carbamoylputrescine | cytosol | 3.5.3.12 | cff:CFF8240_0531 | -
N-Carbamoylputrescine amidohydrolase | N-Carbamoylputrescine + H2O + 2 H+ -> CO2 + NH3 + Putrescine | cytosol | 3.5.1.53 | camp:CFT03427_0537 | -
Acetyl-Coa:Putrescine N-Acetyltransferase | Putrescine + Acetyl-CoA -> N-Acetylputrescine + CoA + H+ | cytosol | 2.3.1.57 | bcr:BCAH187_A4903 | -